Lipoteichoic acid biosynthesis in Companilactobacillus zhachilii

Class: Cell wall biogenesis. Proteins placed by automatic annotation (unreviewed entries).

Member: D-alanine--[D-alanyl-carrier protein] ligase (EC 6.2.1.54). Genes: dltA (D1B17_01785, A0A386PQI4)
  holo-[D-alanyl-carrier protein] + D-alanine + ATP = D-alanyl-[D-alanyl-carrier protein] + AMP + diphosphate [RHEA:55132]
Other members. Genes: dltD (D1B17_01800, A0A386PPB9), dltB (D1B17_01790, A0A386PRJ4), dltC (D1B17_01795, A0A386PSV7)
